A KEGG organism pathway
Organism: Misgurnus anguillicaudatus (oriental weatherfish) (Eukaryotes > Animals > Fishes > Cypriniformes)
Genes are placed on KEGG's reference pathway by orthology. The organism may not use every step.

Reaction sequence 1:
1) L-Glutamate => 4-Aminobutanoate. L-Glutamate <=> 4-Aminobutanoate + CO2 (R00261, EC 4.1.1.15). Catalysed by glutamate decarboxylase: gad3 (129442178), gad1b (129450801), gad1a (129452232), gad2 (129426261).
2) 4-Aminobutanoate <=> Succinate semialdehyde. 4-Aminobutanoate + 2-Oxoglutarate <=> Succinate semialdehyde + L-Glutamate (R01648, EC 2.6.1.19). Catalysed by 4-aminobutyrate aminotransferase / (S)-3-amino-2-methylpropionate transaminase: abat (129436182).
3) Succinate semialdehyde => Succinate. Succinate semialdehyde + NAD+ + H2O <=> Succinate + NADH + H+ (R00713, EC 1.2.1.24). Catalysed by succinate-semialdehyde dehydrogenase: aldh5a1 (129448407).

Further reactions:
* L-Glutamate <=> Ammonia + 2-Oxoglutarate. L-Glutamate + NAD+ + H2O <=> 2-Oxoglutarate + Ammonia + NADH + H+ (R00243, EC 1.4.1.3). Catalysed by glutamate dehydrogenase (NAD(P)+): glud1a (129415633), glud1b (129420849).
* L-Glutamate <=> Ammonia + 2-Oxoglutarate. L-Glutamate + NADP+ + H2O <=> 2-Oxoglutarate + Ammonia + NADPH + H+ (R00248, EC 1.4.1.3). Catalysed by glutamate dehydrogenase (NAD(P)+): glud1a, glud1b.
* L-Glutamate => L-Glutamine. ATP + L-Glutamate + Ammonia <=> ADP + Orthophosphate + L-Glutamine (R00253, EC 6.3.1.2). Catalysed by glutamine synthetase: 129423823, glula (129442465).
* L-Glutamine => Ammonia + L-Glutamate. L-Glutamine + H2O <=> L-Glutamate + Ammonia (R00256, EC 3.5.1.2, 6.3.5.5). Catalysed by glutaminase: gls2a (129414856), glsb (129451624), glsl (129433400), 129452653, gls2b (129453775), glsa (129454250); carbamoyl-phosphate synthase / aspartate carbamoyltransferase / dihydroorotase: cad (129429072).
* L-Glutamine => Carbamoyl phosphate. 2 ATP + L-Glutamine + HCO3- + H2O <=> 2 ADP + Orthophosphate + L-Glutamate + Carbamoyl phosphate (R00575, EC 6.3.5.5). Catalysed by carbamoyl-phosphate synthase / aspartate carbamoyltransferase / dihydroorotase: cad.
* 2-Oxoglutaramate => 2-Oxoglutarate. 2-Oxoglutaramate + H2O <=> 2-Oxoglutarate + Ammonia (R00269, EC 3.5.1.3). Catalysed by omega-amidase: nit2 (129450479).
* L-Glutamine => D-Glucosamine 6-phosphate. L-Glutamine + D-Fructose 6-phosphate <=> L-Glutamate + D-Glucosamine 6-phosphate (R00768, EC 2.6.1.16). Catalysed by glutamine---fructose-6-phosphate transaminase (isomerizing): gfpt1 (129414068), gfpt2 (129424037).
* L-Glutamine => 5-Phosphoribosylamine. 5-Phosphoribosylamine + Diphosphate + L-Glutamate <=> L-Glutamine + 5-Phospho-alpha-D-ribose 1-diphosphate + H2O (R01072, EC 2.4.2.14). Catalysed by amidophosphoribosyltransferase: ppat (129429253).
* (S)-1-Pyrroline-5-carboxylate <=> L-Glutamate. (S)-1-Pyrroline-5-carboxylate + NAD+ + 2 H2O <=> L-Glutamate + NADH + H+ (R00707, EC 1.2.1.88). Catalysed by 1-pyrroline-5-carboxylate dehydrogenase: aldh4a1 (129427108).
* (S)-1-Pyrroline-5-carboxylate <=> L-Glutamate. (S)-1-Pyrroline-5-carboxylate + NADP+ + 2 H2O <=> L-Glutamate + NADPH + H+ (R00708, EC 1.2.1.88). Catalysed by 1-pyrroline-5-carboxylate dehydrogenase: aldh4a1.
* Citrate => beta-Citryl-L-glutamate. ATP + Citrate + L-Glutamate <=> ADP + Orthophosphate + beta-Citryl-L-glutamate (R10677, EC 6.3.1.17). Catalysed by beta-citrylglutamate/N-acetylaspartylglutamate synthase: rimkla (129413961).
* L-Alanine <=> Pyruvate. L-Alanine + 2-Oxoglutarate <=> Pyruvate + L-Glutamate (R00258, EC 2.6.1.2). Catalysed by alanine transaminase: 129441509, gpt (129442588), gpt2 (129446515), gptl (129429373), si:ch211-217a12.1 (129421072).
* L-Alanine => Pyruvate. L-Alanine + Glyoxylate <=> Pyruvate + Glycine (R00369, EC 2.6.1.44). Catalysed by alanine-glyoxylate transaminase / (R)-3-amino-2-methylpropionate-pyruvate transaminase: agxt2 (129423162); alanine-glyoxylate transaminase / serine-glyoxylate transaminase / serine-pyruvate transaminase: agxta (129450611), agxtb (129442347).
* 2-Oxosuccinamate => Oxaloacetate. 2-Oxosuccinamate + H2O <=> Oxaloacetate + Ammonia (R00348, EC 3.5.1.3). Catalysed by omega-amidase: nit2.
* L-Aspartate <=> Oxaloacetate. L-Aspartate + 2-Oxoglutarate <=> Oxaloacetate + L-Glutamate (R00355, EC 2.6.1.1). Catalysed by aspartate aminotransferase, cytoplasmic: got1l1 (129414927), got1 (129416226); aspartate aminotransferase, mitochondrial: got2a (129419366), got2b (129448377).
* L-Aspartate => Oxaloacetate. L-Aspartate + H2O + Oxygen <=> Oxaloacetate + Ammonia + Hydrogen peroxide (R00357, EC 1.4.3.2). Catalysed by L-amino-acid oxidase: il4i1 (129437970).
* D-Aspartate => Oxaloacetate. D-Aspartate + H2O + Oxygen <=> Oxaloacetate + Ammonia + Hydrogen peroxide (R00359, EC 1.4.3.1). Catalysed by D-aspartate oxidase: ddo (129417542).
* L-Asparagine => L-Aspartate. L-Asparagine + H2O <=> L-Aspartate + Ammonia (R00485, EC 3.5.1.1). Catalysed by L-asparaginase / beta-aspartyl-peptidase: si:dkey-103j14.5 (129416166), asrgl1 (129416875).
* L-Aspartate => N-Acetyl-L-aspartate. Acetyl-CoA + L-Aspartate <=> CoA + N-Acetyl-L-aspartate (R00487, EC 2.3.1.17). Catalysed by aspartate N-acetyltransferase: aspnat (129440479).
* N-Acetyl-L-aspartate => L-Aspartate. N-Acetyl-L-aspartate + H2O <=> Acetate + L-Aspartate (R00488, EC 3.5.1.15). Catalysed by aspartoacylase: aspa (129440947).
* L-Aspartate <=> L-Asparagine. ATP + L-Aspartate + L-Glutamine + H2O <=> AMP + Diphosphate + L-Asparagine + L-Glutamate (R00578, EC 6.3.5.4). Catalysed by asparagine synthase (glutamine-hydrolysing): asns (129455847).
* L-Aspartate => N6-(1,2-Dicarboxyethyl)-AMP. GTP + IMP + L-Aspartate <=> GDP + Orthophosphate + N6-(1,2-Dicarboxyethyl)-AMP (R01135, EC 6.3.4.4). Catalysed by adenylosuccinate synthase: adss2l (129424057), adss2 (129416025), adss1 (129418038).
* N6-(1,2-Dicarboxyethyl)-AMP => Fumarate. N6-(1,2-Dicarboxyethyl)-AMP <=> Fumarate + AMP (R01083, EC 4.3.2.2). Catalysed by adenylosuccinate lyase: adsl (129436445).
* L-Aspartate => N-Carbamoyl-L-aspartate. Carbamoyl phosphate + L-Aspartate <=> Orthophosphate + N-Carbamoyl-L-aspartate (R01397, EC 2.1.3.2). Catalysed by carbamoyl-phosphate synthase / aspartate carbamoyltransferase / dihydroorotase: cad.
* L-Aspartate => N-(L-Arginino)succinate. ATP + L-Citrulline + L-Aspartate <=> AMP + Diphosphate + N-(L-Arginino)succinate (R01954, EC 6.3.4.5). Catalysed by argininosuccinate synthase: ass1 (129439582).
* N-(L-Arginino)succinate => Fumarate. N-(L-Arginino)succinate <=> Fumarate + L-Arginine (R01086, EC 4.3.2.1). Catalysed by argininosuccinate lyase: asl (129424477).
* N-Acetyl-L-aspartate => N-Acetylaspartylglutamate. ATP + N-Acetyl-L-aspartate + L-Glutamate <=> ADP + Orthophosphate + N-Acetylaspartylglutamate (R10678, EC 6.3.2.41). Catalysed by beta-citrylglutamate/N-acetylaspartylglutamate synthase: rimkla.

Compounds on the reference map, across all species:
Ammonia; Pyruvate; L-Glutamate; 2-Oxoglutarate; Oxaloacetate; L-Alanine; Succinate; L-Aspartate; L-Glutamine; Fumarate; L-Asparagine; Citrate; Carbamoyl phosphate; Succinate semialdehyde; 4-Aminobutanoate; D-Glucosamine 6-phosphate; D-Aspartate; N-Carbamoyl-L-aspartate; 2-Oxoglutaramate; N-Acetyl-L-aspartate; 2-Oxosuccinamate; 5-Phosphoribosylamine; N-(L-Arginino)succinate; N6-(1,2-Dicarboxyethyl)-AMP; (S)-1-Pyrroline-5-carboxylate; N-Acetylaspartylglutamate; beta-Citryl-L-glutamate; N-Acetylaspartylglutamylglutamate

This pathway is Alanine, aspartate and glutamate metabolism - Misgurnus anguillicaudatus (oriental weatherfish).
KEGG pathway manu00250
Class: Metabolism > Amino acid metabolism

Modules complete in this genome:
* GABA (gamma-Aminobutyrate) shunt (M00027)

Related pathways:
* Glycolysis / Gluconeogenesis; Citrate cycle (TCA cycle); Arginine biosynthesis; Purine metabolism; Pyrimidine metabolism; Glycine, serine and threonine metabolism; Arginine and proline metabolism; Histidine metabolism; beta-Alanine metabolism; D-Amino acid metabolism; Glutathione metabolism; Amino sugar and nucleotide sugar metabolism; Pyruvate metabolism; Glyoxylate and dicarboxylate metabolism; Butanoate metabolism; Nicotinate and nicotinamide metabolism; Pantothenate and CoA biosynthesis; Porphyrin metabolism; Nitrogen metabolism
